MapMan bin: Lipid metabolism > lipid trafficking > endoplasmic reticulum-plasma membrane lipid transfer
Species: Calamus simplicifolius
Database: MapMan bin assignment (PLAZA 5.0)
Identifier: 5.8.1
Parent bin: Lipid metabolism > lipid trafficking
Child terms with annotated genes: Lipid metabolism > lipid trafficking > endoplasmic reticulum-plasma membrane lipid transfer > lipid transfer protein (ORP3a) (3); Lipid metabolism > lipid trafficking > endoplasmic reticulum-plasma membrane lipid transfer > endoplasmic reticulum-plasma membrane tethering protein (SYTa/b/c) (2)

Lipid metabolism > lipid trafficking > endoplasmic reticulum-plasma membrane lipid transfer > lipid transfer protein (ORP3a) (3):
CALSI_Maker00048569, CALSI_Maker00014829, CALSI_Maker00011728

Lipid metabolism > lipid trafficking > endoplasmic reticulum-plasma membrane lipid transfer > endoplasmic reticulum-plasma membrane tethering protein (SYTa/b/c) (2):
CALSI_Maker00038432, CALSI_Maker00045571
